Organism: Oryza sativa Japonica Group
Source: MapMan bin assignment (MapMan store resource 541)

Genes assigned to this bin (4):
LOC_Os10g38234, p0c358|psab_orysj, LOC_Os10g21248, LOC_Os01g57962

MapMan bin: Photosynthesis > photophosphorylation > photosystem I > PS-I complex > apoprotein component PsaB
Identifier: 1.1.4.2.2
Parent bin: Photosynthesis > photophosphorylation > photosystem I > PS-I complex
